Pathway: RNA degradation - Parabacteroides merdae
KEGG pathway pmer03018
Organism: Parabacteroides merdae (Prokaryotes > Bacteria > Bacteroidota > Parabacteroides)
Projected from a reference pathway through KEGG orthologs, so not all of it need apply to this organism.
Class: Genetic Information Processing > Folding, sorting and degradation

Genes
- eno (INE87_03211): Enolase [K01689; EC 4.2.1.11]
- pnp (INE87_02351): Polyribonucleotide nucleotidyltransferase [K00962; EC 2.7.7.8]
- cshA (INE87_00114): ATP-dependent RNA helicase CshA [K11927; EC 5.6.2.7]
- rhlE (INE87_00344): ATP-dependent RNA helicase RhlE [K11927; EC 5.6.2.7]
- rnr (INE87_02745): Ribonuclease R [K12573; EC 3.1.13.1]
- INE87_02719: DEAD/DEAH box helicase [K05592; EC 5.6.2.7]
- INE87_00149: DEAD/DEAH box helicase [K03654; EC 5.6.2.4]
- recQ_1 (INE87_00343): ATP-dependent DNA helicase RecQ [K03654; EC 5.6.2.4]
- INE87_00364: DEAD/DEAH box helicase [K03654; EC 5.6.2.4]
- INE87_01014: DEAD/DEAH box helicase [K03654; EC 5.6.2.4]
- recQ_2 (INE87_03162): ATP-dependent DNA helicase RecQ [K03654; EC 5.6.2.4]
- INE87_00113: Rho termination factor, RNA-binding domain [K03628]
- rny (INE87_01700): Ribonuclease Y [K18682; EC 3.1.-.-]
- pfkA_1 (INE87_00719): ATP-dependent 6-phosphofructokinase 1 [K00850; EC 2.7.1.11]
- pfkA_2 (INE87_01974): ATP-dependent 6-phosphofructokinase 1 [K00850; EC 2.7.1.11]
- dnaK (INE87_03822): Chaperone protein DnaK [K04043]
- groL (INE87_03504): 60 kDa chaperonin [K04077; EC 5.6.1.7]
- ppk (INE87_03219): Polyphosphate kinase [K00937; EC 2.7.4.1]
- INE87_03248: Poly A polymerase head domain protein [K00974; EC 2.7.7.72, 3.1.3.-, 3.1.4.-]
